Organism: Trinickia dabaoshanensis. Proteins placed by automatic annotation (unreviewed entries).

Sub-pathway: D-ribose 5-phosphate from beta-D-ribopyranose
Step 2 of 2: ribokinase (EC 2.7.1.15). Genes: rbsK (C0Z18_30020, A0A2N7VCF2), rbsK (C0Z18_08060, A0A2N7VVH6)
  D-ribose + ATP = D-ribose 5-phosphate + ADP + H(+) [RHEA:13697]

Pathway: D-ribose degradation (carbohydrate metabolism) in Trinickia dabaoshanensis.
